Biosynthesis of unsaturated fatty acids - Rhizobium binae
KEGG pathway rbq01040
Organism: Rhizobium binae (Prokaryotes > Bacteria > Alphaproteobacteria > Rhizobium)
Derived from the reference map by orthology, which does not show that the pathway is active here.
Class: Metabolism > Lipid metabolism

## Reactions
- Palmitoyl-CoA => Hexadecanoic acid. Palmitoyl-CoA + H2O <=> CoA + Hexadecanoic acid (R01274, EC 3.1.2.2, 3.1.2.20, 3.1.2.-). Catalysed by acyl-CoA thioesterase I: J2J99_20940; acyl-CoA thioesterase II: tesB (J2J99_21180); acyl-CoA thioesterase: J2J99_13295.
